Organism: Olea europaea
Source: MapMan bin assignment (PLAZA 5.0)

Genes assigned to this bin (22):
Oeu037112.1 Oeu064439.1 Oeu047358.1 Oeu046703.1 Oeu041457.2 Oeu064440.1 Oeu043138.1 Oeu001745.1 Oeu019226.1 Oeu046702.1 Oeu001747.1 Oeu042641.1 Oeu030639.1 Oeu025434.2 Oeu060609.1 Oeu025433.1 Oeu062908.1 Oeu050304.1 Oeu039474.1 Oeu001674.1 Oeu051871.1 Oeu044159.1

MapMan bin: Solute transport > carrier-mediated transport > APC superfamily > potassium cation transporter (HAK/KUP/KT)
Identifier: 24.2.3.11
Parent bin: Solute transport > carrier-mediated transport > APC superfamily
